One subsystem of EMBL GEMs Clostridium oryzae DSM 28571, a genome-scale metabolic model of Clostridium oryzae DSM 28571: 3 reactions.
The model file names no subsystems; reactions are grouped by the subsystem or pathway that their identifiers have in BiGG, VMH, KEGG or MetaCyc, so a group may be only a fragment of its pathway.

1. Dihydroneopterin aldolase
   Dihydroneopterin → Glycolaldehyde + 2 Amino 4 hydroxy 6 hydroxymethyl 7 8 dihydropteridine  (cytosol)

2. Dihydropteroate synthase
   4-Aminobenzoate + 2 Amino 4 hydroxy 6 hydroxymethyl 7 8 dihydropteridine → Dihydropteroate + H2O  (cytosol)

3. PABB, EC 2.6.1.85
   Chorismate + Ammonium → 4-amino-4-deoxychorismate + H2O  (cytosol)

Subsystem: Folate biosynthesis